Thiamine diphosphate biosynthesis in Protomyces lactucae-debilis

Class: Cofactor biosynthesis. Proteins placed by automatic annotation (unreviewed entries).

Sub-pathway: thiamine phosphate from 4-amino-2-methyl-5-diphosphomethylpyrimidine and 4-methyl-5-(2-phosphoethyl)-thiazole
Step 1 of 1: thiamine phosphate synthase (EC 2.5.1.3); hydroxyethylthiazole kinase (EC 2.7.1.50). Genes: BCR37DRAFT_48542 (A0A1Y2FCC7)
  4-methyl-5-(2-phosphooxyethyl)-thiazole + 4-amino-2-methyl-5-(diphosphooxymethyl)pyrimidine + H(+) = thiamine phosphate + diphosphate [RHEA:22328]
  2-(2-carboxy-4-methylthiazol-5-yl)ethyl phosphate + 4-amino-2-methyl-5-(diphosphooxymethyl)pyrimidine + 2 H(+) = thiamine phosphate + CO2 + diphosphate [RHEA:47848]
  2-[(2R,5Z)-2-carboxy-4-methylthiazol-5(2H)-ylidene]ethyl phosphate + 4-amino-2-methyl-5-(diphosphooxymethyl)pyrimidine + 2 H(+) = thiamine phosphate + CO2 + diphosphate [RHEA:47844]
  5-(2-hydroxyethyl)-4-methylthiazole + ATP = 4-methyl-5-(2-phosphooxyethyl)-thiazole + ADP + H(+) [RHEA:24212]

Not placed at a step:
Member. Genes: BCR37DRAFT_390240 (A0A1Y2FUM5)
  N(6)-(pyridoxal phosphate)-L-lysyl-[4-amino-5-hydroxymethyl-2-methylpyrimidine phosphate synthase] + L-histidyl-[4-amino-5-hydroxymethyl-2-methylpyrimidine phosphate synthase] + 2 Fe(3+) + 4 H2O = L-lysyl-[4-amino-5-hydroxymethyl-2-methylpyrimidine phosphate synthase] + (2S)-2-amino-5-hydroxy-4-oxopentanoyl-[4-amino-5-hydroxymethyl-2-methylpyrimidine phosphate synthase] + 4-amino-2-methyl-5-(phosphooxymethyl)pyrimidine + 3-oxopropanoate + 2 Fe(2+) + 2 H(+) [RHEA:65756]
